Organism: Sakesphorus luctuosus. Proteins placed by automatic annotation (unreviewed entries).

Sub-pathway: alpha-D-mannose 1-phosphate from D-fructose 6-phosphate
Step 1 of 2: mannose-6-phosphate isomerase (EC 5.3.1.8). Genes: Mpi (SAKLUC_R08190, A0A7K8Z2C8)
  D-mannose 6-phosphate = D-fructose 6-phosphate [RHEA:12356]
Step 2 of 2: phosphomannomutase (EC 5.4.2.8). Genes: Pmm2 (SAKLUC_R03729, A0A7K8YSI6)
  alpha-D-mannose 1-phosphate = D-mannose 6-phosphate [RHEA:11140]

Not placed at a step:
Other members. Genes: Gmppb (SAKLUC_R11164, A0A7K8YN63)

Pathway: GDP-alpha-D-mannose biosynthesis (nucleotide-sugar biosynthesis) in Sakesphorus luctuosus.
